Organism: Zoysia pacifica
Source: PlantRegMap

Genes with the motif in their promoter (804):
Zpz_sc00301.1.g00060.1.sm.mk Zpz_sc03305.1.g00060.1.am.mk Zpz_sc04034.1.g00030.1.sm.mkhc Zpz_sc02078.1.g00050.1.sm.mk Zpz_sc07603.1.g00010.1.am.mkhc Zpz_sc02706.1.g00010.1.sm.mk Zpz_sc03189.1.g00020.1.am.mk Zpz_sc00876.1.g00180.1.am.mk Zpz_sc03279.1.g00010.1.sm.mk Zpz_sc00531.1.g00150.1.sm.mkhc Zpz_sc03361.1.g00030.1.es.mkhc Zpz_sc01577.1.g00090.1.am.mkhc Zpz_sc00418.1.g00050.1.am.mk Zpz_sc00050.1.g00850.1.sm.mk Zpz_sc00482.1.g00190.1.am.mkhc Zpz_sc00048.1.g00280.1.am.mk Zpz_sc02924.1.g00060.1.sm.mk Zpz_sc00028.1.g00350.1.am.mk Zpz_sc01269.1.g00040.1.sm.mk Zpz_sc00134.1.g00060.1.am.mk Zpz_sc00124.1.g00750.1.am.mkhc Zpz_sc00249.1.g00020.1.sm.mkhc Zpz_sc02048.1.g00040.1.sm.mkhc Zpz_sc02389.1.g00040.1.am.mkhc Zpz_sc03893.1.g00030.1.am.mk
Zpz_sc00174.1.g00200.1.sm.mkhc Zpz_sc02991.1.g00020.1.sm.mkhc Zpz_sc03204.1.g00020.1.sm.mkhc Zpz_sc00333.1.g00180.1.am.mk Zpz_sc01506.1.g00080.1.sm.mkhc Zpz_sc00010.1.g00460.1.sm.mkhc Zpz_sc01336.1.g00030.1.am.mkhc Zpz_sc00773.1.g00020.1.sm.mkhc Zpz_sc00068.1.g00030.1.sm.mkhc Zpz_sc01500.1.g00110.1.am.mk Zpz_sc05234.1.g00020.1.sm.mkhc Zpz_sc01121.1.g00120.1.am.mk Zpz_sc02166.1.g00080.1.sm.mkhc Zpz_sc02364.1.g00010.1.sm.mkhc Zpz_sc00275.1.g00330.1.sm.mk Zpz_sc01484.1.g00030.1.sm.mkhc Zpz_sc00730.1.g00100.1.am.mk Zpz_sc01005.1.g00080.1.sm.mkhc Zpz_sc00062.1.g00130.1.am.mk Zpz_sc00699.1.g00380.1.am.mk Zpz_sc00055.1.g00330.1.sm.mkhc Zpz_sc00060.1.g00220.1.am.mk Zpz_sc00266.1.g00210.1.sm.mk Zpz_sc01776.1.g00050.1.sm.mkhc Zpz_sc00800.1.g00310.1.sm.mk
Zpz_sc01845.1.g00020.1.sm.mk Zpz_sc08342.1.g00010.1.am.mk Zpz_sc00058.1.g00150.1.am.mk Zpz_sc00154.1.g00200.1.sm.mkhc Zpz_sc02127.1.g00080.1.am.mkhc Zpz_sc00145.1.g00430.1.am.mk Zpz_sc00423.1.g00180.1.sm.mk Zpz_sc01807.1.g00080.1.sm.mk Zpz_sc01120.1.g00110.1.am.mk Zpz_sc00126.1.g00200.1.am.mk Zpz_sc01885.1.g00130.1.am.mkhc Zpz_sc02696.1.g00070.1.am.mk Zpz_sc00856.1.g00100.1.sm.mk Zpz_sc00695.1.g00160.1.am.mk Zpz_sc02763.1.g00070.1.sm.mk Zpz_sc01709.1.g00100.1.am.mk Zpz_sc01020.1.g00080.1.am.mk Zpz_sc00275.1.g00340.1.sm.mkhc Zpz_sc00063.1.g00170.1.am.mkhc Zpz_sc02555.1.g00020.1.am.mk Zpz_sc00900.1.g00050.1.sm.mkhc Zpz_sc00129.1.g00220.1.sm.mk Zpz_sc00243.1.g00020.1.sm.mkhc Zpz_sc00951.1.g00060.1.sm.mkhc Zpz_sc01864.1.g00110.1.am.mk
Zpz_sc00856.1.g00110.1.am.mk Zpz_sc00673.1.g00050.1.am.mk Zpz_sc00449.1.g00160.1.sm.mkhc Zpz_sc00161.1.g00360.1.sm.mkhc Zpz_sc00050.1.g00260.1.sm.mk Zpz_sc02497.1.g00070.1.am.mk Zpz_sc01460.1.g00120.1.am.mkhc Zpz_sc00856.1.g00120.1.sm.mkhc Zpz_sc00274.1.g00090.1.am.mk Zpz_sc00385.1.g00570.1.sm.mk Zpz_sc00171.1.g00560.1.am.mk Zpz_sc00966.1.g00150.1.sm.mkhc Zpz_sc00291.1.g00080.1.sm.mkhc Zpz_sc01893.1.g00030.1.am.mk Zpz_sc00530.1.g00090.1.sm.mkhc Zpz_sc03315.1.g00020.1.sm.mkhc Zpz_sc00800.1.g00320.1.sm.mkhc Zpz_sc01020.1.g00070.1.sm.mkhc Zpz_sc00101.1.g00110.1.am.mk Zpz_sc00511.1.g00080.1.sm.mkhc Zpz_sc00083.1.g00050.1.sm.mkhc Zpz_sc00782.1.g00220.1.am.mk Zpz_sc04790.1.g00010.1.sm.mkhc Zpz_sc02088.1.g00050.1.sm.mkhc Zpz_sc00849.1.g00020.1.sm.mkhc
Zpz_sc01226.1.g00040.1.am.mk Zpz_sc00994.1.g00080.1.sm.mk Zpz_sc01399.1.g00010.1.am.mk Zpz_sc00964.1.g00100.1.sm.mkhc Zpz_sc01165.1.g00230.1.sm.mk Zpz_sc01526.1.g00160.1.sm.mkhc Zpz_sc01817.1.g00030.1.am.mk Zpz_sc01579.1.g00080.1.sm.mkhc Zpz_sc00182.1.g00060.1.sm.mkhc Zpz_sc00485.1.g00050.1.sm.mkhc Zpz_sc01694.1.g00210.1.am.mk Zpz_sc00405.1.g00220.1.sm.mkhc Zpz_sc00272.1.g00020.1.am.mk Zpz_sc01574.1.g00060.1.am.mk Zpz_sc02116.1.g00080.1.sm.mkhc Zpz_sc00208.1.g00100.1.sm.mk Zpz_sc01019.1.g00290.1.sm.mk Zpz_sc00292.1.g00220.1.es.mkhc Zpz_sc00117.1.g00040.1.am.mk Zpz_sc00732.1.g00180.1.am.mk Zpz_sc03196.1.g00060.1.sm.mk Zpz_sc00076.1.g00040.1.am.mk Zpz_sc00304.1.g00320.1.am.mk Zpz_sc00171.1.g00550.1.am.mk Zpz_sc01179.1.g00020.1.am.mk
Zpz_sc00003.1.g00340.1.sm.mkhc Zpz_sc02142.1.g00040.1.am.mk Zpz_sc00357.1.g00330.1.am.mk Zpz_sc04707.1.g00020.1.am.mk Zpz_sc00397.1.g00010.1.sm.mkhc Zpz_sc04626.1.g00010.1.am.mk Zpz_sc00874.1.g00070.1.am.mk Zpz_sc00944.1.g00140.1.am.mkhc Zpz_sc00304.1.g00310.1.am.mk Zpz_sc00024.1.g00440.1.sm.mkhc Zpz_sc00095.1.g00470.1.sm.mk Zpz_sc00165.1.g00140.1.am.mk Zpz_sc00818.1.g00170.1.sm.mkhc Zpz_sc05231.1.g00020.1.am.mk Zpz_sc01952.1.g00020.1.am.mk Zpz_sc02946.1.g00010.1.am.mk Zpz_sc00015.1.g00430.1.am.mkhc Zpz_sc00263.1.g00360.1.sm.mkhc Zpz_sc00798.1.g00200.1.sm.mkhc Zpz_sc01559.1.g00080.1.am.mk Zpz_sc06247.1.g00020.1.am.mk Zpz_sc00097.1.g00720.1.am.mkhc Zpz_sc00137.1.g00240.1.am.mk Zpz_sc00923.1.g00150.1.am.mkhc Zpz_sc00029.1.g00260.1.sm.mk
Zpz_sc00610.1.g00080.1.am.mk Zpz_sc03834.1.g00060.1.sm.mk Zpz_sc03385.1.g00040.1.sm.mkhc Zpz_sc03043.1.g00030.1.sm.mk Zpz_sc00168.1.g00100.1.sm.mkhc Zpz_sc00280.1.g00110.1.am.mk Zpz_sc02953.1.g00050.1.am.mk Zpz_sc00257.1.g00150.1.sm.mkhc Zpz_sc02544.1.g00020.1.sm.mk Zpz_sc00587.1.g00030.1.sm.mk Zpz_sc01207.1.g00030.1.am.mk Zpz_sc00579.1.g00260.1.am.mk Zpz_sc00001.1.g02710.1.sm.mkhc Zpz_sc01145.1.g00050.1.am.mk Zpz_sc00060.1.g00790.1.sm.mkhc Zpz_sc00294.1.g00280.1.am.mk Zpz_sc00714.1.g00120.1.sm.mk Zpz_sc00031.1.g00220.1.am.mk Zpz_sc05214.1.g00020.1.sm.mk Zpz_sc00646.1.g00210.1.sm.mk Zpz_sc00579.1.g00270.1.am.mk Zpz_sc05238.1.g00020.1.sm.mk Zpz_sc00013.1.g00040.1.am.mk Zpz_sc01578.1.g00110.1.am.mk Zpz_sc00318.1.g00150.1.sm.mk
Zpz_sc01707.1.g00150.1.am.mkhc Zpz_sc01253.1.g00190.1.sm.mkhc Zpz_sc00248.1.g00150.1.sm.mk Zpz_sc01753.1.g00010.1.am.mk Zpz_sc01029.1.g00200.1.es.mkhc Zpz_sc02696.1.g00080.1.sm.mk Zpz_sc01774.1.g00020.1.sm.mkhc Zpz_sc00339.1.g00280.1.sm.mkhc Zpz_sc00109.1.g00700.1.am.mk Zpz_sc00562.1.g00010.1.sm.mk Zpz_sc01668.1.g00020.1.sm.mkhc Zpz_sc02072.1.g00080.1.sm.mkhc Zpz_sc03000.1.g00050.1.sm.mk Zpz_sc00587.1.g00130.1.sm.mkhc Zpz_sc00003.1.g01280.1.am.mk Zpz_sc00999.1.g00030.1.sm.mk Zpz_sc01757.1.g00080.1.sm.mk Zpz_sc01738.1.g00040.1.sm.mkhc Zpz_sc00030.1.g00630.1.sm.mkhc Zpz_sc00718.1.g00080.1.am.mk Zpz_sc02209.1.g00070.1.sm.mkhc Zpz_sc03264.1.g00070.1.am.mkhc Zpz_sc01935.1.g00030.1.sm.mkhc Zpz_sc00686.1.g00070.1.sm.mk Zpz_sc02857.1.g00030.1.sm.mkhc
Zpz_sc02152.1.g00030.1.sm.mkhc Zpz_sc00665.1.g00020.1.sm.mkhc Zpz_sc01482.1.g00100.1.am.mk Zpz_sc00911.1.g00200.1.am.mk Zpz_sc02839.1.g00100.1.es.mkhc Zpz_sc01923.1.g00100.1.am.mk Zpz_sc02738.1.g00020.1.am.mk Zpz_sc01864.1.g00100.1.am.mk Zpz_sc01074.1.g00040.1.sm.mk Zpz_sc00333.1.g00160.1.am.mk Zpz_sc00002.1.g00880.1.am.mk Zpz_sc00152.1.g00030.1.am.mk Zpz_sc01668.1.g00090.1.am.mk Zpz_sc00165.1.g00070.1.sm.mk Zpz_sc00002.1.g01300.1.am.mkhc Zpz_sc01019.1.g00280.1.sm.mkhc Zpz_sc01482.1.g00020.1.sm.mkhc Zpz_sc00825.1.g00010.1.am.mk Zpz_sc01774.1.g00090.1.am.mk Zpz_sc05314.1.g00010.1.am.mk Zpz_sc00315.1.g00370.1.sm.mkhc Zpz_sc01591.1.g00160.1.am.mk Zpz_sc00142.1.g00260.1.am.mk Zpz_sc01422.1.g00140.1.sm.mkhc Zpz_sc00381.1.g00170.1.sm.mk
Zpz_sc00518.1.g00180.1.am.mk Zpz_sc00201.1.g00060.1.sm.mk Zpz_sc00030.1.g00530.1.sm.mkhc Zpz_sc01258.1.g00150.1.am.mkhc Zpz_sc00887.1.g00030.1.am.mk Zpz_sc01866.1.g00080.1.sm.mk Zpz_sc00186.1.g00300.1.am.mk Zpz_sc01806.1.g00010.1.am.mk Zpz_sc00001.1.g02260.1.sm.mkhc Zpz_sc01419.1.g00010.1.sm.mk Zpz_sc00362.1.g00200.1.sm.mkhc Zpz_sc02156.1.g00110.1.sm.mkhc Zpz_sc01124.1.g00100.1.am.mk Zpz_sc00890.1.g00100.1.am.mkhc Zpz_sc02209.1.g00100.1.sm.mkhc Zpz_sc00853.1.g00060.1.am.mk Zpz_sc03052.1.g00060.1.am.mkhc Zpz_sc00395.1.g00170.1.am.mk Zpz_sc03238.1.g00060.1.sm.mk Zpz_sc00188.1.g00450.1.am.mk Zpz_sc01804.1.g00060.1.sm.mk Zpz_sc00580.1.g00270.1.sm.mk Zpz_sc01228.1.g00180.1.sm.mk Zpz_sc01898.1.g00050.1.am.mk Zpz_sc00363.1.g00200.1.am.mkhc
Zpz_sc00911.1.g00280.1.am.mk Zpz_sc00539.1.g00150.1.sm.mk Zpz_sc00984.1.g00170.1.am.mk Zpz_sc00950.1.g00230.1.sm.mkhc Zpz_sc00824.1.g00040.1.am.mk Zpz_sc04984.1.g00020.1.am.mk Zpz_sc02317.1.g00090.1.am.mk Zpz_sc00854.1.g00270.1.sm.mkhc Zpz_sc02328.1.g00070.1.sm.mkhc Zpz_sc00090.1.g00660.1.am.mk Zpz_sc01731.1.g00020.1.am.mk Zpz_sc00077.1.g00470.1.sm.mkhc Zpz_sc01631.1.g00070.1.am.mk Zpz_sc00245.1.g00190.1.sm.mkhc Zpz_sc00164.1.g00220.1.sm.mk Zpz_sc01145.1.g00060.1.sm.mk Zpz_sc00955.1.g00230.1.sm.mk Zpz_sc00016.1.g01070.1.am.mk Zpz_sc02779.1.g00010.1.am.mk Zpz_sc00782.1.g00050.1.sm.mk Zpz_sc01022.1.g00080.1.sm.mkhc Zpz_sc01397.1.g00150.1.am.mk Zpz_sc01264.1.g00040.1.sm.mkhc Zpz_sc00046.1.g00450.1.sm.mkhc Zpz_sc03932.1.g00030.1.sm.mkhc
Zpz_sc00262.1.g00030.1.sm.mk Zpz_sc00001.1.g00240.1.am.mkhc Zpz_sc00001.1.g00660.1.am.mkhc Zpz_sc01202.1.g00280.1.am.mk Zpz_sc02553.1.g00040.1.sm.mkhc Zpz_sc03281.1.g00060.1.sm.mkhc Zpz_sc04368.1.g00020.1.sm.mkhc Zpz_sc01309.1.g00120.1.am.mk Zpz_sc00263.1.g00410.1.sm.mkhc Zpz_sc00291.1.g00280.1.sm.mk Zpz_sc00418.1.g00220.1.sm.mkhc Zpz_sc00004.1.g01710.1.am.mk Zpz_sc02153.1.g00140.1.sm.mkhc Zpz_sc01234.1.g00010.1.sm.mkhc Zpz_sc00791.1.g00020.1.sm.mkhc Zpz_sc05115.1.g00020.1.sm.mkhc Zpz_sc01511.1.g00170.1.sm.mk Zpz_sc00181.1.g00590.1.sm.mk Zpz_sc00002.1.g01620.1.am.mkhc Zpz_sc00454.1.g00120.1.am.mk Zpz_sc00598.1.g00060.1.sm.mkhc Zpz_sc00055.1.g00340.1.sm.mkhc Zpz_sc00238.1.g00060.1.sm.mkhc Zpz_sc03472.1.g00030.1.am.mk Zpz_sc01309.1.g00090.1.sm.mkhc
Zpz_sc00224.1.g00160.1.am.mk Zpz_sc00284.1.g00080.1.am.mk Zpz_sc01572.1.g00070.1.am.mk Zpz_sc03385.1.g00020.1.am.mk Zpz_sc00030.1.g00430.1.am.mk Zpz_sc01584.1.g00110.1.sm.mkhc Zpz_sc00426.1.g00190.1.am.mkhc Zpz_sc00927.1.g00180.1.sm.mkhc Zpz_sc02943.1.g00060.1.sm.mkhc Zpz_sc03844.1.g00040.1.am.mk Zpz_sc00301.1.g00440.1.sm.mkhc Zpz_sc01883.1.g00030.1.am.mk Zpz_sc00763.1.g00210.1.am.mk Zpz_sc00109.1.g00390.1.es.mkhc Zpz_sc00730.1.g00020.1.am.mk Zpz_sc03472.1.g00020.1.am.mk Zpz_sc05458.1.g00020.1.am.mkhc Zpz_sc03712.1.g00020.1.am.mk Zpz_sc01489.1.g00140.1.am.mk Zpz_sc02463.1.g00120.1.sm.mkhc Zpz_sc00635.1.g00060.1.am.mk Zpz_sc00048.1.g00640.1.am.mk Zpz_sc02509.1.g00090.1.am.mk Zpz_sc00699.1.g00190.1.sm.mkhc Zpz_sc00206.1.g00540.1.am.mk
Zpz_sc00289.1.g00070.1.sm.mkhc Zpz_sc01118.1.g00160.1.sm.mk Zpz_sc00095.1.g00220.1.am.mk Zpz_sc00145.1.g00440.1.am.mk Zpz_sc00279.1.g00390.1.am.mk Zpz_sc00935.1.g00220.1.am.mk Zpz_sc00035.1.g00560.1.am.mk Zpz_sc00228.1.g00090.1.am.mk Zpz_sc05325.1.g00010.1.sm.mkhc Zpz_sc01391.1.g00020.1.sm.mk Zpz_sc00970.1.g00080.1.sm.mkhc Zpz_sc04189.1.g00070.1.sm.mkhc Zpz_sc00433.1.g00160.1.am.mk Zpz_sc02897.1.g00040.1.sm.mkhc Zpz_sc00134.1.g00520.1.sm.mkhc Zpz_sc00203.1.g00020.1.am.mk Zpz_sc06802.1.g00010.1.am.mk Zpz_sc01034.1.g00200.1.sm.mkhc Zpz_sc00990.1.g00100.1.sm.mkhc Zpz_sc00234.1.g00040.1.am.mkhc Zpz_sc00809.1.g00080.1.sm.mkhc Zpz_sc01235.1.g00150.1.sm.mk Zpz_sc00662.1.g00010.1.am.mk Zpz_sc04984.1.g00030.1.am.mk Zpz_sc00575.1.g00040.1.am.mk
Zpz_sc02915.1.g00030.1.sm.mk Zpz_sc01747.1.g00100.1.am.mk Zpz_sc00264.1.g00230.1.sm.mk Zpz_sc02183.1.g00030.1.am.mk Zpz_sc00465.1.g00210.1.sm.mkhc Zpz_sc00132.1.g00070.1.am.mk Zpz_sc00371.1.g00010.1.am.mk Zpz_sc00206.1.g00480.1.sm.mkhc Zpz_sc01724.1.g00060.1.am.mk Zpz_sc00158.1.g00230.1.am.mk Zpz_sc05086.1.g00020.1.sm.mk Zpz_sc00003.1.g00350.1.sm.mk Zpz_sc00007.1.g01760.1.am.mk Zpz_sc00999.1.g00040.1.sm.mkhc Zpz_sc00274.1.g00080.1.sm.mkhc Zpz_sc00363.1.g00190.1.sm.mk Zpz_sc00434.1.g00200.1.am.mk Zpz_sc00202.1.g00130.1.am.mk Zpz_sc00984.1.g00120.1.am.mk Zpz_sc03203.1.g00110.1.am.mk Zpz_sc00495.1.g00040.1.am.mk Zpz_sc00398.1.g00140.1.am.mk Zpz_sc01371.1.g00030.1.sm.mk Zpz_sc02693.1.g00080.1.am.mk Zpz_sc01775.1.g00080.1.am.mkhc
Zpz_sc00164.1.g00140.1.am.mk Zpz_sc00437.1.g00140.1.am.mk Zpz_sc02285.1.g00080.1.sm.mk Zpz_sc02167.1.g00140.1.sm.mkhc Zpz_sc00093.1.g00100.1.sm.mk Zpz_sc01682.1.g00010.1.sm.mkhc Zpz_sc00222.1.g00070.1.am.mk Zpz_sc01470.1.g00100.1.am.mk Zpz_sc02193.1.g00020.1.sm.mkhc Zpz_sc00028.1.g00340.1.sm.mk Zpz_sc00022.1.g00560.1.sm.mkhc Zpz_sc00368.1.g00300.1.am.mkhc Zpz_sc00151.1.g00150.1.am.mk Zpz_sc02028.1.g00050.1.am.mkhc Zpz_sc04638.1.g00010.1.sm.mkhc Zpz_sc00502.1.g00030.1.am.mk Zpz_sc00755.1.g00110.1.am.mk Zpz_sc00096.1.g00620.1.am.mk Zpz_sc00514.1.g00210.1.sm.mkhc Zpz_sc01509.1.g00080.1.sm.mk Zpz_sc01287.1.g00130.1.sm.mkhc Zpz_sc02093.1.g00110.1.am.mk Zpz_sc04979.1.g00020.1.am.mk Zpz_sc00108.1.g00060.1.sm.mk Zpz_sc00771.1.g00080.1.am.mk
Zpz_sc00187.1.g00230.1.am.mk Zpz_sc02048.1.g00050.1.sm.mkhc Zpz_sc00224.1.g00170.1.am.mk Zpz_sc00171.1.g00100.1.sm.mkhc Zpz_sc00361.1.g00200.1.sm.mk Zpz_sc01963.1.g00160.1.sm.mkhc Zpz_sc00610.1.g00250.1.am.mk Zpz_sc00357.1.g00300.1.am.mk Zpz_sc00086.1.g00360.1.am.mkhc Zpz_sc00981.1.g00080.1.sm.mkhc Zpz_sc02447.1.g00100.1.sm.mk Zpz_sc01707.1.g00040.1.am.mk Zpz_sc00004.1.g00360.1.sm.mkhc Zpz_sc01663.1.g00110.1.sm.mk Zpz_sc00403.1.g00110.1.sm.mkhc Zpz_sc04433.1.g00010.1.am.mk Zpz_sc00321.1.g00090.1.sm.mkhc Zpz_sc00671.1.g00240.1.am.mk Zpz_sc00793.1.g00150.1.sm.mk Zpz_sc00072.1.g00250.1.sm.mkhc Zpz_sc00357.1.g00340.1.am.mk Zpz_sc00365.1.g00120.1.sm.mk Zpz_sc02786.1.g00040.1.sm.mk Zpz_sc00486.1.g00150.1.am.mk Zpz_sc00851.1.g00220.1.sm.mkhc
Zpz_sc03305.1.g00070.1.sm.mkhc Zpz_sc00001.1.g00380.1.am.mk Zpz_sc00031.1.g00200.1.am.mk Zpz_sc00926.1.g00060.1.am.mk Zpz_sc06119.1.g00010.1.am.mk Zpz_sc01419.1.g00160.1.sm.mkhc Zpz_sc01318.1.g00050.1.sm.mkhc Zpz_sc01348.1.g00040.1.sm.mkhc Zpz_sc00274.1.g00130.1.sm.mkhc Zpz_sc01188.1.g00050.1.am.mk Zpz_sc00847.1.g00030.1.am.mk Zpz_sc00847.1.g00040.1.am.mkhc Zpz_sc00202.1.g00100.1.am.mkhc Zpz_sc01173.1.g00110.1.am.mk Zpz_sc03458.1.g00010.1.am.mk Zpz_sc01482.1.g00090.1.sm.mk Zpz_sc00670.1.g00260.1.sm.mkhc Zpz_sc02118.1.g00100.1.sm.mkhc Zpz_sc02238.1.g00050.1.am.mkhc Zpz_sc00374.1.g00210.1.am.mk Zpz_sc01697.1.g00180.1.sm.mkhc Zpz_sc02475.1.g00120.1.am.mk Zpz_sc00418.1.g00310.1.sm.mk Zpz_sc01367.1.g00030.1.am.mk Zpz_sc00115.1.g00140.1.sm.mk
Zpz_sc03145.1.g00050.1.am.mk Zpz_sc01382.1.g00040.1.am.mk Zpz_sc00318.1.g00160.1.sm.mkhc Zpz_sc00061.1.g00370.1.sm.mkhc Zpz_sc01782.1.g00140.1.am.mkhc Zpz_sc01516.1.g00010.1.sm.mk Zpz_sc01074.1.g00050.1.sm.mk Zpz_sc01742.1.g00140.1.sm.mk Zpz_sc00039.1.g00660.1.am.mk Zpz_sc00831.1.g00090.1.am.mk Zpz_sc05040.1.g00030.1.sm.mk Zpz_sc01345.1.g00030.1.am.mk Zpz_sc03154.1.g00020.1.am.mk Zpz_sc00187.1.g00370.1.es.mkhc Zpz_sc01190.1.g00280.1.sm.mkhc Zpz_sc00019.1.g00180.1.am.mk Zpz_sc00360.1.g00270.1.sm.mk Zpz_sc00030.1.g00640.1.am.mkhc Zpz_sc00632.1.g00300.1.sm.mkhc Zpz_sc00142.1.g00040.1.am.mk Zpz_sc00254.1.g00080.1.am.mk Zpz_sc00546.1.g00360.1.sm.mk Zpz_sc00149.1.g00150.1.am.mk Zpz_sc03389.1.g00030.1.am.mk Zpz_sc01170.1.g00040.1.am.mkhc
Zpz_sc00385.1.g00380.1.am.mk Zpz_sc02409.1.g00150.1.am.mk Zpz_sc00069.1.g00360.1.sm.mkhc Zpz_sc03360.1.g00060.1.am.mk Zpz_sc01818.1.g00060.1.sm.mk Zpz_sc00652.1.g00210.1.sm.mkhc Zpz_sc00022.1.g00590.1.sm.mkhc Zpz_sc02906.1.g00010.1.am.mk Zpz_sc02399.1.g00070.1.am.mkhc Zpz_sc00522.1.g00280.1.sm.mk Zpz_sc01396.1.g00010.1.sm.mk Zpz_sc00497.1.g00020.1.sm.mk Zpz_sc09574.1.g00010.1.am.mk Zpz_sc04732.1.g00040.1.am.mk Zpz_sc00130.1.g00370.1.sm.mk Zpz_sc04280.1.g00030.1.am.mkhc Zpz_sc03702.1.g00010.1.sm.mk Zpz_sc00419.1.g00230.1.sm.mkhc Zpz_sc00588.1.g00290.1.am.mk Zpz_sc01156.1.g00020.1.sm.mkhc Zpz_sc00981.1.g00110.1.am.mk Zpz_sc01528.1.g00090.1.am.mk Zpz_sc00108.1.g00110.1.am.mk Zpz_sc00021.1.g00220.1.am.mk Zpz_sc00292.1.g00380.1.sm.mkhc
Zpz_sc01681.1.g00090.1.am.mk Zpz_sc02248.1.g00040.1.am.mk Zpz_sc00263.1.g00340.1.sm.mkhc Zpz_sc00004.1.g00350.1.sm.mk Zpz_sc00841.1.g00070.1.sm.mkhc Zpz_sc03553.1.g00010.1.am.mk Zpz_sc01463.1.g00080.1.am.mk Zpz_sc03363.1.g00060.1.am.mk Zpz_sc00773.1.g00010.1.sm.mk Zpz_sc02276.1.g00030.1.sm.mkhc Zpz_sc00721.1.g00170.1.am.mk Zpz_sc02284.1.g00050.1.am.mk Zpz_sc00888.1.g00090.1.sm.mk Zpz_sc01021.1.g00140.1.am.mk Zpz_sc00294.1.g00320.1.sm.mk Zpz_sc02218.1.g00130.1.sm.mk Zpz_sc01443.1.g00050.1.sm.mkhc Zpz_sc01035.1.g00080.1.sm.mkhc Zpz_sc00391.1.g00180.1.sm.mk Zpz_sc01576.1.g00060.1.am.mk Zpz_sc00239.1.g00300.1.sm.mkhc Zpz_sc01672.1.g00050.1.am.mk Zpz_sc00210.1.g00260.1.am.mkhc Zpz_sc00657.1.g00270.1.sm.mkhc Zpz_sc00585.1.g00270.1.sm.mkhc
Zpz_sc00093.1.g00060.1.sm.mk Zpz_sc00505.1.g00070.1.am.mk Zpz_sc01808.1.g00100.1.sm.mkhc Zpz_sc01699.1.g00150.1.am.mk Zpz_sc03203.1.g00100.1.am.mk Zpz_sc06118.1.g00010.1.sm.mk Zpz_sc02988.1.g00040.1.am.mk Zpz_sc00476.1.g00020.1.am.mk Zpz_sc00197.1.g00170.1.sm.mkhc Zpz_sc01807.1.g00030.1.am.mk Zpz_sc00972.1.g00070.1.sm.mk Zpz_sc02531.1.g00090.1.am.mk Zpz_sc01775.1.g00100.1.sm.mk Zpz_sc00077.1.g00350.1.am.mk Zpz_sc01759.1.g00020.1.sm.mkhc Zpz_sc02106.1.g00080.1.sm.mkhc Zpz_sc00588.1.g00370.1.sm.mkhc Zpz_sc00025.1.g00320.1.am.mk Zpz_sc01330.1.g00120.1.am.mk Zpz_sc00001.1.g00120.1.sm.mk Zpz_sc02924.1.g00010.1.sm.mkhc Zpz_sc00071.1.g00280.1.am.mkhc Zpz_sc01681.1.g00030.1.sm.mkhc Zpz_sc00306.1.g00040.1.sm.mkhc Zpz_sc00857.1.g00050.1.sm.mkhc
Zpz_sc02761.1.g00030.1.sm.mkhc Zpz_sc00046.1.g00620.1.sm.mk Zpz_sc00013.1.g00100.1.sm.mkhc Zpz_sc00022.1.g00510.1.sm.mkhc Zpz_sc00893.1.g00150.1.am.mk Zpz_sc01312.1.g00130.1.sm.mk Zpz_sc00124.1.g00360.1.sm.mkhc Zpz_sc02770.1.g00070.1.sm.mkhc Zpz_sc02369.1.g00010.1.am.mk Zpz_sc00138.1.g00170.1.am.mk Zpz_sc04849.1.g00010.1.sm.mkhc Zpz_sc02548.1.g00100.1.sm.mk Zpz_sc01807.1.g00070.1.sm.mk Zpz_sc00165.1.g00670.1.am.mk Zpz_sc00115.1.g00130.1.sm.mkhc Zpz_sc00370.1.g00290.1.sm.mkhc Zpz_sc00720.1.g00060.1.am.mk Zpz_sc03243.1.g00040.1.sm.mkhc Zpz_sc02078.1.g00060.1.sm.mk Zpz_sc02779.1.g00030.1.am.mk Zpz_sc00132.1.g00220.1.am.mkhc Zpz_sc00020.1.g00160.1.sm.mk Zpz_sc01435.1.g00100.1.sm.mkhc Zpz_sc00372.1.g00360.1.sm.mk Zpz_sc00134.1.g00340.1.am.mk
Zpz_sc00022.1.g00540.1.am.mkhc Zpz_sc00854.1.g00260.1.am.mk Zpz_sc00165.1.g00130.1.sm.mk Zpz_sc01774.1.g00100.1.am.mk Zpz_sc00699.1.g00210.1.am.mkhc Zpz_sc01709.1.g00050.1.am.mk Zpz_sc00046.1.g00020.1.sm.mkhc Zpz_sc02468.1.g00110.1.am.mk Zpz_sc00202.1.g00200.1.am.mk Zpz_sc01877.1.g00030.1.sm.mkhc Zpz_sc00026.1.g00900.1.sm.mkhc Zpz_sc00338.1.g00170.1.sm.mkhc Zpz_sc03196.1.g00050.1.sm.mkhc Zpz_sc00050.1.g00360.1.sm.mk Zpz_sc00234.1.g00570.1.sm.mkhc Zpz_sc00593.1.g00080.1.am.mk Zpz_sc00127.1.g00290.1.sm.mkhc Zpz_sc02305.1.g00020.1.am.mk Zpz_sc00658.1.g00130.1.sm.mkhc Zpz_sc01220.1.g00020.1.sm.mk Zpz_sc01650.1.g00020.1.sm.mkhc Zpz_sc00177.1.g00080.1.sm.mkhc Zpz_sc00695.1.g00150.1.sm.mkhc Zpz_sc00816.1.g00110.1.sm.mkhc Zpz_sc01674.1.g00020.1.am.mk
Zpz_sc01527.1.g00090.1.am.mk Zpz_sc00890.1.g00210.1.sm.mk Zpz_sc02592.1.g00090.1.am.mkhc Zpz_sc01634.1.g00050.1.sm.mkhc Zpz_sc02451.1.g00100.1.sm.mkhc Zpz_sc00079.1.g00500.1.am.mk Zpz_sc02251.1.g00010.1.am.mk Zpz_sc01162.1.g00050.1.am.mkhc Zpz_sc00859.1.g00200.1.sm.mkhc Zpz_sc00041.1.g00260.1.am.mk Zpz_sc02025.1.g00040.1.sm.mk Zpz_sc06541.1.g00010.1.am.mk Zpz_sc00007.1.g00930.1.sm.mk Zpz_sc00125.1.g00250.1.am.mkhc Zpz_sc00020.1.g00710.1.sm.mkhc Zpz_sc02131.1.g00120.1.sm.mk Zpz_sc00001.1.g00500.1.sm.mk Zpz_sc00001.1.g00250.1.am.mkhc Zpz_sc01131.1.g00030.1.am.mk Zpz_sc01963.1.g00150.1.sm.mkhc Zpz_sc02509.1.g00080.1.am.mkhc Zpz_sc03477.1.g00030.1.am.mkhc Zpz_sc00640.1.g00100.1.sm.mk Zpz_sc01548.1.g00050.1.sm.mkhc Zpz_sc02491.1.g00010.1.sm.mkhc
Zpz_sc03667.1.g00040.1.sm.mkhc Zpz_sc02550.1.g00010.1.sm.mkhc Zpz_sc01748.1.g00050.1.sm.mkhc Zpz_sc00857.1.g00300.1.sm.mkhc Zpz_sc01290.1.g00020.1.sm.mkhc Zpz_sc01701.1.g00150.1.sm.mk Zpz_sc01608.1.g00130.1.sm.mkhc Zpz_sc00263.1.g00160.1.sm.mk Zpz_sc02924.1.g00050.1.sm.mk Zpz_sc03243.1.g00050.1.am.mk Zpz_sc01131.1.g00020.1.am.mk Zpz_sc01466.1.g00160.1.am.mk Zpz_sc00550.1.g00090.1.sm.mkhc Zpz_sc01906.1.g00070.1.am.mk Zpz_sc03009.1.g00050.1.am.mk Zpz_sc00742.1.g00070.1.am.mk Zpz_sc01060.1.g00090.1.am.mk Zpz_sc00872.1.g00080.1.am.mk Zpz_sc02287.1.g00020.1.am.mk Zpz_sc02235.1.g00120.1.sm.mkhc Zpz_sc01281.1.g00230.1.sm.mkhc Zpz_sc00361.1.g00210.1.sm.mk Zpz_sc00053.1.g00310.1.sm.mkhc Zpz_sc00586.1.g00350.1.sm.mkhc Zpz_sc00858.1.g00220.1.sm.mk
Zpz_sc00406.1.g00250.1.sm.mk Zpz_sc04112.1.g00020.1.sm.mkhc Zpz_sc00294.1.g00310.1.am.mkhc Zpz_sc00249.1.g00030.1.am.mk Zpz_sc00699.1.g00200.1.sm.mkhc Zpz_sc02372.1.g00120.1.am.mkhc Zpz_sc00406.1.g00260.1.sm.mk Zpz_sc00792.1.g00060.1.sm.mk Zpz_sc06357.1.g00010.1.am.mk Zpz_sc01608.1.g00140.1.am.mk Zpz_sc00050.1.g00140.1.am.mk Zpz_sc00012.1.g00380.1.am.mk Zpz_sc00004.1.g01700.1.sm.mk Zpz_sc00735.1.g00240.1.am.mk Zpz_sc01367.1.g00040.1.sm.mk Zpz_sc01222.1.g00210.1.sm.mkhc Zpz_sc04088.1.g00010.1.am.mk Zpz_sc01555.1.g00050.1.sm.mkhc Zpz_sc00210.1.g00350.1.sm.mk Zpz_sc00371.1.g00400.1.sm.mkhc Zpz_sc01954.1.g00100.1.sm.mkhc Zpz_sc00577.1.g00080.1.sm.mk Zpz_sc01931.1.g00040.1.sm.mkhc Zpz_sc00043.1.g00490.1.am.mk Zpz_sc00501.1.g00140.1.sm.mkhc
Zpz_sc00626.1.g00110.1.am.mk Zpz_sc04438.1.g00020.1.sm.mk Zpz_sc00434.1.g00210.1.am.mk Zpz_sc01134.1.g00060.1.am.mk Zpz_sc03640.1.g00060.1.sm.mkhc Zpz_sc03066.1.g00050.1.sm.mkhc Zpz_sc00190.1.g00180.1.am.mk Zpz_sc00189.1.g00170.1.am.mk Zpz_sc00108.1.g00570.1.sm.mkhc Zpz_sc01078.1.g00250.1.sm.mkhc Zpz_sc00049.1.g00040.1.sm.mkhc Zpz_sc04353.1.g00010.1.am.mkhc Zpz_sc00026.1.g00040.1.am.mk Zpz_sc01683.1.g00100.1.am.mk Zpz_sc02291.1.g00050.1.sm.mk Zpz_sc00834.1.g00140.1.sm.mkhc Zpz_sc01972.1.g00020.1.sm.mkhc Zpz_sc01044.1.g00110.1.am.mk Zpz_sc02218.1.g00140.1.sm.mkhc Zpz_sc03452.1.g00010.1.am.mk Zpz_sc02912.1.g00110.1.am.mk Zpz_sc01228.1.g00080.1.sm.mk Zpz_sc00046.1.g00780.1.sm.mkhc Zpz_sc00056.1.g00240.1.am.mk Zpz_sc01132.1.g00130.1.sm.mkhc
Zpz_sc03264.1.g00060.1.sm.mkhc Zpz_sc00303.1.g00030.1.sm.mk Zpz_sc02171.1.g00030.1.am.mk Zpz_sc00104.1.g00430.1.am.mk Zpz_sc06152.1.g00010.1.sm.mk Zpz_sc00662.1.g00050.1.am.mk Zpz_sc02389.1.g00030.1.am.mk Zpz_sc00462.1.g00020.1.am.mkhc Zpz_sc00002.1.g01000.1.am.mk Zpz_sc00062.1.g00430.1.am.mk Zpz_sc00954.1.g00150.1.sm.mkhc Zpz_sc00368.1.g00020.1.sm.mkhc Zpz_sc02055.1.g00040.1.sm.mkhc Zpz_sc00055.1.g00240.1.am.mkhc Zpz_sc00470.1.g00290.1.sm.mkhc Zpz_sc01609.1.g00040.1.am.mk Zpz_sc00747.1.g00060.1.am.mk Zpz_sc02231.1.g00010.1.am.mk Zpz_sc01137.1.g00100.1.sm.mk Zpz_sc00812.1.g00180.1.am.mk Zpz_sc00580.1.g00260.1.sm.mkhc Zpz_sc00933.1.g00070.1.sm.mkhc Zpz_sc00136.1.g00090.1.sm.mkhc Zpz_sc03007.1.g00070.1.sm.mkhc Zpz_sc00771.1.g00070.1.am.mk
Zpz_sc01020.1.g00010.1.sm.mkhc Zpz_sc05929.1.g00020.1.am.mk Zpz_sc00330.1.g00140.1.am.mk Zpz_sc00529.1.g00310.1.sm.mk Zpz_sc03033.1.g00030.1.sm.mkhc Zpz_sc02550.1.g00020.1.sm.mkhc Zpz_sc00485.1.g00210.1.sm.mk Zpz_sc00865.1.g00080.1.sm.mkhc Zpz_sc03580.1.g00090.1.am.mk Zpz_sc00302.1.g00330.1.am.mk Zpz_sc00926.1.g00050.1.am.mk Zpz_sc01627.1.g00200.1.am.mk Zpz_sc01182.1.g00070.1.am.mk Zpz_sc00127.1.g00300.1.sm.mk Zpz_sc01403.1.g00170.1.sm.mk Zpz_sc03232.1.g00050.1.sm.mkhc Zpz_sc01253.1.g00220.1.sm.mk Zpz_sc03702.1.g00020.1.sm.mkhc Zpz_sc06046.1.g00030.1.am.mk Zpz_sc00945.1.g00100.1.sm.mkhc Zpz_sc02131.1.g00110.1.sm.mkhc Zpz_sc00209.1.g00210.1.sm.mkhc Zpz_sc00282.1.g00130.1.am.mk Zpz_sc02465.1.g00030.1.sm.mk Zpz_sc04065.1.g00010.1.sm.mk
Zpz_sc00287.1.g00120.1.am.mk Zpz_sc00036.1.g00010.1.am.mk Zpz_sc04333.1.g00020.1.am.mk Zpz_sc03615.1.g00070.1.sm.mk Zpz_sc00134.1.g00510.1.sm.mk Zpz_sc02531.1.g00100.1.am.mk Zpz_sc00761.1.g00100.1.sm.mkhc Zpz_sc02323.1.g00030.1.am.mk Zpz_sc03895.1.g00010.1.sm.mkhc Zpz_sc00017.1.g01140.1.sm.mkhc Zpz_sc00709.1.g00220.1.am.mk Zpz_sc01608.1.g00100.1.sm.mk Zpz_sc00237.1.g00360.1.am.mk Zpz_sc00090.1.g00120.1.sm.mkhc Zpz_sc01694.1.g00160.1.sm.mk Zpz_sc00172.1.g00280.1.sm.mkhc Zpz_sc00177.1.g00090.1.am.mk Zpz_sc02144.1.g00210.1.am.mk Zpz_sc00301.1.g00070.1.sm.mkhc Zpz_sc07172.1.g00010.1.am.mk Zpz_sc00865.1.g00030.1.am.mkhc Zpz_sc02573.1.g00030.1.sm.mk Zpz_sc01731.1.g00060.1.sm.mkhc Zpz_sc00257.1.g00010.1.sm.mkhc Zpz_sc00951.1.g00170.1.am.mkhc
Zpz_sc02761.1.g00020.1.am.mkhc Zpz_sc01679.1.g00030.1.am.mk Zpz_sc01761.1.g00060.1.am.mk Zpz_sc03716.1.g00030.1.sm.mkhc Zpz_sc01326.1.g00030.1.am.mk Zpz_sc03668.1.g00030.1.sm.mk Zpz_sc00052.1.g00300.1.am.mkhc Zpz_sc02317.1.g00110.1.am.mk Zpz_sc03667.1.g00030.1.sm.mk Zpz_sc02984.1.g00010.1.es.mkhc Zpz_sc00560.1.g00200.1.am.mk Zpz_sc00843.1.g00130.1.am.mk Zpz_sc00792.1.g00040.1.sm.mk Zpz_sc00890.1.g00200.1.sm.mkhc Zpz_sc00684.1.g00020.1.am.mk Zpz_sc00482.1.g00040.1.sm.mkhc Zpz_sc01286.1.g00020.1.am.mk Zpz_sc02661.1.g00010.1.am.mk Zpz_sc00812.1.g00170.1.sm.mkhc Zpz_sc02159.1.g00090.1.sm.mkhc Zpz_sc00950.1.g00220.1.am.mk Zpz_sc00164.1.g00130.1.am.mk Zpz_sc02627.1.g00070.1.sm.mkhc Zpz_sc01970.1.g00100.1.am.mk Zpz_sc00091.1.g00750.1.am.mk
Zpz_sc01657.1.g00060.1.am.mk Zpz_sc02952.1.g00010.1.am.mk Zpz_sc00489.1.g00060.1.am.mk Zpz_sc04417.1.g00050.1.am.mk

Regulon: Zpz_sc06827.1.g00020.1.am.mk targets
